One subsystem of EMBL GEMs Virgibacillus pantothenticus DSM 26, a genome-scale metabolic model of Virgibacillus pantothenticus DSM 26: 5 reactions and 3 genes.
The model file names no subsystems; reactions are grouped by the subsystem or pathway that their identifiers have in BiGG, VMH, KEGG or MetaCyc, so a group may be only a fragment of its pathway.

reaction | equation | compartment | EC | gene rule | PMID
FmnRD dependent monooxygenase  methanesulfonate | Methanesulfonate + O2 + Flavin mononucleotide reduced -> Formaldehyde + FMN + H+ + H2O + Sulfite | cytosol | - | WP_082240985.1 | -
Sulfite reductase  NADPH2 | 4 H+ + 3 NADPH + Sulfite -> 3 H2O + Hydrogen sulfide + 3 NADP+ | cytosol | 1.8.1.2 | KBP50_RS21720 [WP_050350627_1] or cysI [WP_050350628_1] | -
FMN dependent monooxygenase  butanesulfonate | O2 + Butanesulfonate + Flavin mononucleotide reduced -> Butanal + FMN + H+ + H2O + Sulfite | cytosol | - | WP_082240985.1 | -
FMN dependent monooxygenase  hexanesulfonate | O2 + Flavin mononucleotide reduced + Hexanesulfonate -> FMN + H+ + H2O + Sulfite + Hexanal | cytosol | - | WP_082240985.1 | -
FMN dependent monooxygenase  taurine | O2 + Taurine + Flavin mononucleotide reduced -> FMN + H+ + H2O + Sulfite + Aminoacetaldehyde | cytosol | - | WP_082240985.1 | -

Genes: WP_082240985.1, KBP50_RS21720, cysI

Subsystem: Phosphate and sulfur